Organism: Grallaria varia. Proteins placed by automatic annotation (unreviewed entries).

Member: thymidylate synthase (EC 2.1.1.45). Genes: Tyms (GRAVAR_R06686, A0A7K9ACY6)
  dUMP + (6R)-5,10-methylene-5,6,7,8-tetrahydrofolate = 7,8-dihydrofolate + dTMP [RHEA:12104]

Pathway: dTTP biosynthesis (pyrimidine metabolism) in Grallaria varia.
